Organism: Varanus komodoensis. Proteins placed by automatic annotation (unreviewed entries).

Other members. Genes: ENSVKKG00000000620.1 (A0A8D2IX76)

Pathway: dTTP biosynthesis (pyrimidine metabolism) in Varanus komodoensis.
